Fatty acid degradation - Gibbsiella quercinecans
KEGG pathway gqu00071
Organism: Gibbsiella quercinecans (Prokaryotes > Bacteria > Enterobacteria > Gibbsiella)
Projected from a reference pathway through KEGG orthologs, so not all of it need apply to this organism.
Class: Metabolism > Lipid metabolism

[beta-Oxidation (module M00087, complete in this genome)]
1. Palmitoyl-CoA => trans-Hexadec-2-enoyl-CoA. Palmitoyl-CoA + FAD <=> trans-Hexadec-2-enoyl-CoA + FADH2 (R01279, EC 1.3.99.-). Catalysed by acyl-CoA dehydrogenase: fadE (AWC35_15615).
2. trans-Hexadec-2-enoyl-CoA <=> (S)-3-Hydroxyhexadecanoyl-CoA. (S)-3-Hydroxyhexadecanoyl-CoA <=> trans-Hexadec-2-enoyl-CoA + H2O (R04738, EC 4.2.1.17). Catalysed by 3-hydroxyacyl-CoA dehydrogenase / enoyl-CoA hydratase / 3-hydroxybutyryl-CoA epimerase: fadJ (AWC35_19465); 3-hydroxyacyl-CoA dehydrogenase / enoyl-CoA hydratase / 3-hydroxybutyryl-CoA epimerase / enoyl-CoA isomerase: fadB (AWC35_10225).
3. (S)-3-Hydroxyhexadecanoyl-CoA <=> 3-Oxopalmitoyl-CoA. (S)-3-Hydroxyhexadecanoyl-CoA + NAD+ <=> 3-Oxopalmitoyl-CoA + NADH + H+ (R04737, EC 1.1.1.35). Catalysed by 3-hydroxyacyl-CoA dehydrogenase / enoyl-CoA hydratase / 3-hydroxybutyryl-CoA epimerase: fadJ; 3-hydroxyacyl-CoA dehydrogenase / enoyl-CoA hydratase / 3-hydroxybutyryl-CoA epimerase / enoyl-CoA isomerase: fadB.
4. 3-Oxopalmitoyl-CoA <=> Tetradecanoyl-CoA + Acetyl-CoA. Tetradecanoyl-CoA + Acetyl-CoA <=> CoA + 3-Oxopalmitoyl-CoA (R03991, EC 2.3.1.16). Catalysed by acetyl-CoA acyltransferase: fadA (AWC35_10230), AWC35_17965, AWC35_19460.
5. Tetradecanoyl-CoA => trans-Tetradec-2-enoyl-CoA. Tetradecanoyl-CoA + FAD <=> trans-Tetradec-2-enoyl-CoA + FADH2 (R03990, EC 1.3.99.-). Catalysed by acyl-CoA dehydrogenase: fadE.
6. trans-Tetradec-2-enoyl-CoA <=> (S)-3-Hydroxytetradecanoyl-CoA. (S)-3-Hydroxytetradecanoyl-CoA <=> trans-Tetradec-2-enoyl-CoA + H2O (R04740, EC 4.2.1.17). Catalysed by 3-hydroxyacyl-CoA dehydrogenase / enoyl-CoA hydratase / 3-hydroxybutyryl-CoA epimerase: fadJ; 3-hydroxyacyl-CoA dehydrogenase / enoyl-CoA hydratase / 3-hydroxybutyryl-CoA epimerase / enoyl-CoA isomerase: fadB.
7. (S)-3-Hydroxytetradecanoyl-CoA <=> 3-Oxotetradecanoyl-CoA. (S)-3-Hydroxytetradecanoyl-CoA + NAD+ <=> 3-Oxotetradecanoyl-CoA + NADH (R04739, EC 1.1.1.35). Catalysed by 3-hydroxyacyl-CoA dehydrogenase / enoyl-CoA hydratase / 3-hydroxybutyryl-CoA epimerase: fadJ; 3-hydroxyacyl-CoA dehydrogenase / enoyl-CoA hydratase / 3-hydroxybutyryl-CoA epimerase / enoyl-CoA isomerase: fadB.
8. 3-Oxotetradecanoyl-CoA <=> Lauroyl-CoA + Acetyl-CoA. Lauroyl-CoA + Acetyl-CoA <=> CoA + 3-Oxotetradecanoyl-CoA (R03858, EC 2.3.1.16). Catalysed by acetyl-CoA acyltransferase: fadA, AWC35_17965, AWC35_19460.
9. Lauroyl-CoA => 2-trans-Dodecenoyl-CoA. Lauroyl-CoA + FAD <=> 2-trans-Dodecenoyl-CoA + FADH2 (R03857, EC 1.3.99.-). Catalysed by acyl-CoA dehydrogenase: fadE.
10. 2-trans-Dodecenoyl-CoA <=> (S)-3-Hydroxydodecanoyl-CoA. (S)-3-Hydroxydodecanoyl-CoA <=> 2-trans-Dodecenoyl-CoA + H2O (R04170, EC 4.2.1.17). Catalysed by 3-hydroxyacyl-CoA dehydrogenase / enoyl-CoA hydratase / 3-hydroxybutyryl-CoA epimerase: fadJ; 3-hydroxyacyl-CoA dehydrogenase / enoyl-CoA hydratase / 3-hydroxybutyryl-CoA epimerase / enoyl-CoA isomerase: fadB.
11. (S)-3-Hydroxydodecanoyl-CoA <=> 3-Oxododecanoyl-CoA. (S)-3-Hydroxydodecanoyl-CoA + NAD+ <=> 3-Oxododecanoyl-CoA + NADH + H+ (R04741, EC 1.1.1.35). Catalysed by 3-hydroxyacyl-CoA dehydrogenase / enoyl-CoA hydratase / 3-hydroxybutyryl-CoA epimerase: fadJ; 3-hydroxyacyl-CoA dehydrogenase / enoyl-CoA hydratase / 3-hydroxybutyryl-CoA epimerase / enoyl-CoA isomerase: fadB.
12. 3-Oxododecanoyl-CoA <=> Decanoyl-CoA + Acetyl-CoA. Decanoyl-CoA + Acetyl-CoA <=> CoA + 3-Oxododecanoyl-CoA (R04742, EC 2.3.1.16). Catalysed by acetyl-CoA acyltransferase: fadA, AWC35_17965, AWC35_19460.
13. Decanoyl-CoA => trans-Dec-2-enoyl-CoA. Decanoyl-CoA + FAD <=> trans-Dec-2-enoyl-CoA + FADH2 (R04754, EC 1.3.99.-). Catalysed by acyl-CoA dehydrogenase: fadE.
14. trans-Dec-2-enoyl-CoA <=> (S)-Hydroxydecanoyl-CoA. (S)-Hydroxydecanoyl-CoA <=> trans-Dec-2-enoyl-CoA + H2O (R04744, EC 4.2.1.17). Catalysed by 3-hydroxyacyl-CoA dehydrogenase / enoyl-CoA hydratase / 3-hydroxybutyryl-CoA epimerase: fadJ; 3-hydroxyacyl-CoA dehydrogenase / enoyl-CoA hydratase / 3-hydroxybutyryl-CoA epimerase / enoyl-CoA isomerase: fadB.
15. (S)-Hydroxydecanoyl-CoA <=> 3-Oxodecanoyl-CoA. Reaction R04743. No gene is listed for this step.
16. 3-Oxodecanoyl-CoA <=> Octanoyl-CoA + Acetyl-CoA. Octanoyl-CoA + Acetyl-CoA <=> CoA + 3-Oxodecanoyl-CoA (R03778, EC 2.3.1.16). Catalysed by acetyl-CoA acyltransferase: fadA, AWC35_17965, AWC35_19460.
17. Octanoyl-CoA => trans-Oct-2-enoyl-CoA. Octanoyl-CoA + FAD <=> trans-Oct-2-enoyl-CoA + FADH2 (R03777, EC 1.3.99.-). Catalysed by acyl-CoA dehydrogenase: fadE.
18. trans-Oct-2-enoyl-CoA <=> (S)-3-Hydroxyoctanoyl-CoA. (S)-3-Hydroxyoctanoyl-CoA <=> trans-Oct-2-enoyl-CoA + H2O (R04746, EC 4.2.1.17). Catalysed by 3-hydroxyacyl-CoA dehydrogenase / enoyl-CoA hydratase / 3-hydroxybutyryl-CoA epimerase: fadJ; 3-hydroxyacyl-CoA dehydrogenase / enoyl-CoA hydratase / 3-hydroxybutyryl-CoA epimerase / enoyl-CoA isomerase: fadB.
19. (S)-3-Hydroxyoctanoyl-CoA <=> 3-Oxooctanoyl-CoA. (S)-3-Hydroxyoctanoyl-CoA + NAD+ <=> 3-Oxooctanoyl-CoA + NADH + H+ (R04745, EC 1.1.1.35). Catalysed by 3-hydroxyacyl-CoA dehydrogenase / enoyl-CoA hydratase / 3-hydroxybutyryl-CoA epimerase: fadJ; 3-hydroxyacyl-CoA dehydrogenase / enoyl-CoA hydratase / 3-hydroxybutyryl-CoA epimerase / enoyl-CoA isomerase: fadB.
20. 3-Oxooctanoyl-CoA <=> Hexanoyl-CoA + Acetyl-CoA. Hexanoyl-CoA + Acetyl-CoA <=> CoA + 3-Oxooctanoyl-CoA (R04747, EC 2.3.1.16). Catalysed by acetyl-CoA acyltransferase: fadA, AWC35_17965, AWC35_19460.
21. Hexanoyl-CoA => trans-Hex-2-enoyl-CoA. Hexanoyl-CoA + FAD <=> trans-Hex-2-enoyl-CoA + FADH2 (R04751, EC 1.3.99.-). Catalysed by acyl-CoA dehydrogenase: fadE.
22. trans-Hex-2-enoyl-CoA <=> (S)-Hydroxyhexanoyl-CoA. (S)-Hydroxyhexanoyl-CoA <=> trans-Hex-2-enoyl-CoA + H2O (R04749, EC 4.2.1.17). Catalysed by 3-hydroxyacyl-CoA dehydrogenase / enoyl-CoA hydratase / 3-hydroxybutyryl-CoA epimerase: fadJ; 3-hydroxyacyl-CoA dehydrogenase / enoyl-CoA hydratase / 3-hydroxybutyryl-CoA epimerase / enoyl-CoA isomerase: fadB.
23. (S)-Hydroxyhexanoyl-CoA <=> 3-Oxohexanoyl-CoA. (S)-Hydroxyhexanoyl-CoA + NAD+ <=> 3-Oxohexanoyl-CoA + NADH + H+ (R04748, EC 1.1.1.35). Catalysed by 3-hydroxyacyl-CoA dehydrogenase / enoyl-CoA hydratase / 3-hydroxybutyryl-CoA epimerase: fadJ; 3-hydroxyacyl-CoA dehydrogenase / enoyl-CoA hydratase / 3-hydroxybutyryl-CoA epimerase / enoyl-CoA isomerase: fadB.
24. 3-Oxohexanoyl-CoA <=> Butanoyl-CoA + Acetyl-CoA. Acetyl-CoA + Butanoyl-CoA <=> CoA + 3-Oxohexanoyl-CoA (R01177, EC 2.3.1.16, 2.3.1.9). Catalysed by acetyl-CoA C-acetyltransferase: AWC35_09670, AWC35_17985; acetyl-CoA acyltransferase: fadA, AWC35_17965, AWC35_19460.
25. Butanoyl-CoA => Crotonoyl-CoA. Butanoyl-CoA + FAD <=> FADH2 + Crotonoyl-CoA (R01175, EC 1.3.99.-). Catalysed by acyl-CoA dehydrogenase: fadE.
26. Crotonoyl-CoA <=> (S)-3-Hydroxybutanoyl-CoA. (S)-3-Hydroxybutanoyl-CoA <=> Crotonoyl-CoA + H2O (R03026, EC 4.2.1.17). Catalysed by 3-hydroxyacyl-CoA dehydrogenase / enoyl-CoA hydratase / 3-hydroxybutyryl-CoA epimerase: fadJ; 3-hydroxyacyl-CoA dehydrogenase / enoyl-CoA hydratase / 3-hydroxybutyryl-CoA epimerase / enoyl-CoA isomerase: fadB.
27. (S)-3-Hydroxybutanoyl-CoA <=> Acetoacetyl-CoA. (S)-3-Hydroxybutanoyl-CoA + NAD+ <=> Acetoacetyl-CoA + NADH + H+ (R01975, EC 1.1.1.35). Catalysed by 3-hydroxyacyl-CoA dehydrogenase / enoyl-CoA hydratase / 3-hydroxybutyryl-CoA epimerase: fadJ; 3-hydroxyacyl-CoA dehydrogenase / enoyl-CoA hydratase / 3-hydroxybutyryl-CoA epimerase / enoyl-CoA isomerase: fadB.
28. Acetoacetyl-CoA <=> Acetyl-CoA. 2 Acetyl-CoA <=> CoA + Acetoacetyl-CoA (R00238, EC 2.3.1.16, 2.3.1.9). Catalysed by acetyl-CoA C-acetyltransferase: AWC35_09670, AWC35_17985; acetyl-CoA acyltransferase: fadA, AWC35_17965, AWC35_19460.

[Further reactions]
  Hexadecanoic acid <=> Palmitoyl-CoA. ATP + Hexadecanoic acid + CoA <=> AMP + Palmitoyl-CoA + Diphosphate (R01280, EC 6.2.1.3). Catalysed by long-chain-fatty-acid---CoA ligase: AWC35_00365, AWC35_08600.
  (S)-3-Hydroxybutanoyl-CoA <=> (R)-3-Hydroxybutanoyl-CoA (R03276, EC 5.1.2.3). Catalysed by 3-hydroxyacyl-CoA dehydrogenase / enoyl-CoA hydratase / 3-hydroxybutyryl-CoA epimerase: fadJ; 3-hydroxyacyl-CoA dehydrogenase / enoyl-CoA hydratase / 3-hydroxybutyryl-CoA epimerase / enoyl-CoA isomerase: fadB.
  Acyl-carrier protein + Long-chain fatty acid <=> Long-chain acyl-[acyl-carrier protein]. ATP + Long-chain fatty acid + Acyl-carrier protein <=> AMP + Diphosphate + Long-chain acyl-[acyl-carrier protein] (R01406, EC 6.2.1.20). Catalysed by acyl-[acyl-carrier-protein]-phospholipid O-acyltransferase / long-chain-fatty-acid--[acyl-carrier-protein] ligase: AWC35_16550.
  cis,cis-3,6-Dodecadienoyl-CoA <=> trans,cis-Lauro-2,6-dienoyl-CoA (R04756, EC 5.3.3.8). Catalysed by 3-hydroxyacyl-CoA dehydrogenase / enoyl-CoA hydratase / 3-hydroxybutyryl-CoA epimerase / enoyl-CoA isomerase: fadB.
  Primary alcohol <=> Aldehyde. Primary alcohol + NAD+ <=> Aldehyde + NADH + H+ (R00623, EC 1.1.1.1). Catalysed by alcohol dehydrogenase: AWC35_13630; S-(hydroxymethyl)glutathione dehydrogenase / alcohol dehydrogenase: AWC35_04465; acetaldehyde dehydrogenase / alcohol dehydrogenase: AWC35_00025; alcohol dehydrogenase, propanol-preferring: AWC35_02505, adhP (AWC35_03680).
  Aldehyde <=> Fatty acid. Aldehyde + NAD+ + H2O <=> Fatty acid + NADH + H+ (R00631, EC 1.2.1.3). Catalysed by aldehyde dehydrogenase (NAD+): AWC35_03900, AWC35_08235.

[Modules complete in this genome]
  beta-Oxidation, acyl-CoA synthesis (M00086)
  beta-Oxidation (M00087)
